Beta-ketoadipate pathway in Marinobacter antarcticus

Class: Aromatic compound metabolism. Proteins placed by automatic annotation (unreviewed entries).

Sub-pathway: acetyl-CoA and succinyl-CoA from 3-oxoadipate
Step 1 of 2: 3-oxoadipate CoA-transferase (EC 2.8.3.6). Genes: SAMN05216369_3233 (A0A1M6VJB8), SAMN05216369_3232 (A0A1M6VJC1)
  3-oxoadipate + succinyl-CoA = 3-oxoadipyl-CoA + succinate [RHEA:12048]
